Organism: Olea europaea
Source: MapMan bin assignment (PLAZA 5.0)

Genes assigned to this bin (3):
- Oeu022120.1
- Oeu038183.1
- Oeu042029.1

MapMan bin: Protein modification > phosphorylation > CMGC protein kinase superfamily > protein kinase (STN)
Identifier: 18.4.3.8
Parent bin: Protein modification > phosphorylation > CMGC protein kinase superfamily
